Pathway: Histidine metabolism - Pectobacterium punjabense
KEGG pathway ppuj00340
Organism: Pectobacterium punjabense (Prokaryotes > Bacteria > Enterobacteria > Pectobacterium)
Derived from the reference map by orthology, which does not show that the pathway is active here.
Class: Metabolism > Amino acid metabolism

Histidine biosynthesis, PRPP => histidine (module M00026, complete in this genome)
Step 1: 5-Phospho-alpha-D-ribose 1-diphosphate <=> 1-(5-Phospho-D-ribosyl)-ATP. 1-(5-Phospho-D-ribosyl)-ATP + Diphosphate <=> ATP + 5-Phospho-alpha-D-ribose 1-diphosphate (R01071, EC 2.4.2.17). Catalysed by ATP phosphoribosyltransferase: hisG (E2566_09360).
Step 2: 1-(5-Phospho-D-ribosyl)-ATP => Phosphoribosyl-AMP. 1-(5-Phospho-D-ribosyl)-ATP + H2O <=> Phosphoribosyl-AMP + Diphosphate (R04035, EC 3.6.1.31). Catalysed by phosphoribosyl-AMP cyclohydrolase / phosphoribosyl-ATP pyrophosphohydrolase: E2566_09325.
Step 3: Phosphoribosyl-AMP => 5-(5-Phospho-D-ribosylaminoformimino)-1-(5-phosphoribosyl)-imidazole-4-carboxamide. Phosphoribosyl-AMP + H2O <=> 5-(5-Phospho-D-ribosylaminoformimino)-1-(5-phosphoribosyl)-imidazole-4-carboxamide (R04037, EC 3.5.4.19). Catalysed by phosphoribosyl-AMP cyclohydrolase / phosphoribosyl-ATP pyrophosphohydrolase: E2566_09325.
Step 4: 5-(5-Phospho-D-ribosylaminoformimino)-1-(5-phosphoribosyl)-imidazole-4-carboxamide <=> N-(5'-Phospho-D-1'-ribulosylformimino)-5-amino-1-(5''-phospho-D-ribosyl)-4-imidazolecarboxamide (R04640, EC 5.3.1.16). Catalysed by phosphoribosylformimino-5-aminoimidazole carboxamide ribotide isomerase: hisA (E2566_09335).
Step 5: N-(5'-Phospho-D-1'-ribulosylformimino)-5-amino-1-(5''-phospho-D-ribosyl)-4-imidazolecarboxamide => D-erythro-1-(Imidazol-4-yl)glycerol 3-phosphate. N-(5'-Phospho-D-1'-ribulosylformimino)-5-amino-1-(5''-phospho-D-ribosyl)-4-imidazolecarboxamide + L-Glutamine <=> D-erythro-1-(Imidazol-4-yl)glycerol 3-phosphate + 1-(5'-Phosphoribosyl)-5-amino-4-imidazolecarboxamide + L-Glutamate (R04558, EC 4.3.2.10). Catalysed by imidazole glycerol-phosphate synthase subunit HisF: hisF (E2566_09330); imidazole glycerol-phosphate synthase subunit HisH: hisH (E2566_09340).
Step 6: D-erythro-1-(Imidazol-4-yl)glycerol 3-phosphate => 3-(Imidazol-4-yl)-2-oxopropyl phosphate. D-erythro-1-(Imidazol-4-yl)glycerol 3-phosphate <=> 3-(Imidazol-4-yl)-2-oxopropyl phosphate + H2O (R03457, EC 4.2.1.19). Catalysed by imidazoleglycerol-phosphate dehydratase / histidinol-phosphatase: hisB (E2566_09345).
Step 7: 3-(Imidazol-4-yl)-2-oxopropyl phosphate <=> L-Histidinol phosphate. L-Histidinol phosphate + 2-Oxoglutarate <=> 3-(Imidazol-4-yl)-2-oxopropyl phosphate + L-Glutamate (R03243, EC 2.6.1.9). Catalysed by histidinol-phosphate aminotransferase: hisC (E2566_09350), E2566_10925.
Step 8: L-Histidinol phosphate => L-Histidinol. L-Histidinol phosphate + H2O <=> L-Histidinol + Orthophosphate (R03013, EC 3.1.3.15). Catalysed by imidazoleglycerol-phosphate dehydratase / histidinol-phosphatase: hisB; histidinol-phosphatase: hisN (E2566_11225).
Step 9: L-Histidinol => L-Histidinal. L-Histidinol + NAD+ <=> L-Histidinal + NADH + H+ (R03012, EC 1.1.1.23). Catalysed by histidinol dehydrogenase: hisD (E2566_09355).
Step 10: L-Histidinal => L-Histidine. L-Histidinal + H2O + NAD+ <=> L-Histidine + NADH + H+ (R01163, EC 1.1.1.23). Catalysed by histidinol dehydrogenase: hisD.

Further reactions
L-Glutamate + L-Cysteine => gamma-L-Glutamyl-L-cysteine. ATP + L-Glutamate + L-Cysteine <=> ADP + Orthophosphate + gamma-L-Glutamyl-L-cysteine (R00894, EC 6.3.2.2). Catalysed by glutamate---cysteine ligase: E2566_16335.

Modules complete in this genome
Histidine biosynthesis, PRPP => histidine (M00026)
